PHAs Metabolism in Caballeronia telluris
Subsystem of EMBL GEMs Caballeronia telluris, a genome-scale metabolic model of Caballeronia telluris. It holds 24 reactions and 3 genes.
The model file names no subsystems; reactions are grouped by the subsystem or pathway that their identifiers have in BiGG, VMH, KEGG or MetaCyc, so a group may be only a fragment of its pathway.

reaction | equation | compartment | EC | gene rule | PMID
3 Hydroxyacyl ACPCoA Transacylase | (R)-3-Hydroxydecanoyl-[acyl-carrier protein] + CoA ⇌ Acyl carrier protein + (R)-Hydroxydecanoyl-CoA | cytosol | - | - | -
3 Hydroxyacyl ACPCoA Transacylase | (R)-3-Hydroxydodecanoyl-[acyl-carrier protein] + CoA ⇌ Acyl carrier protein + (R)-3-Hydroxydodecanoyl-CoA | cytosol | - | - | -
3 Hydroxyacyl ACPCoA Transacylase | (R)-3-Hydroxytetradecanoyl-[acyl-carrier protein] + CoA ⇌ Acyl carrier protein + (R)-3-hydroxytetradecanoyl-coa | cytosol | - | - | -
3 Hydroxyacyl ACPCoA Transacylase | (R)-3-Hydroxyhexanoyl-[acyl-carrier protein] + CoA ⇌ Acyl carrier protein + (R)-Hydroxyhexanoyl-CoA | cytosol | - | - | -
3 Hydroxyacyl ACPCoA Transacylase | (R)-3-Hydroxyoctanoyl-[acyl-carrier protein] + CoA ⇌ Acyl carrier protein + (R)-Hydroxyoctanoyl-CoA | cytosol | - | - | -
PHAPC80 | (R)-Hydroxyoctanoyl-CoA + Medium-chain length Polyhydroxyalkanoate growing. → CoA + C8:0-Medium-chain length Polyhydroxyalkanoate. | cytosol | - | WP_087632889.1 | -
DPHAPC80 | CoA + C8:0-Medium-chain length Polyhydroxyalkanoate. → (R)-Hydroxyoctanoyl-CoA + Medium-chain length Polyhydroxyalkanoate growing. | cytosol | - | WP_087632888.1 | -
3R  3 Hydroxyacyl CoANADP oxidoreductase | 3-Oxooctanoyl-CoA + H+ + NADPH ⇌ NADP+ + (R)-Hydroxyoctanoyl-CoA | cytosol | 1.1.1.36 | WP_062633563.1 | -
PHAPC100 | (R)-Hydroxydecanoyl-CoA + Medium-chain length Polyhydroxyalkanoate growing. → CoA + C10:0-Medium-chain length Polyhydroxyalkanoate. | cytosol | - | WP_087632889.1 | -
DPHAPC100 | CoA + C10:0-Medium-chain length Polyhydroxyalkanoate. → (R)-Hydroxydecanoyl-CoA + Medium-chain length Polyhydroxyalkanoate growing. | cytosol | - | WP_087632888.1 | -
3R  3 Hydroxyacyl CoANADP oxidoreductase | 3-Oxodecanoyl-CoA + H+ + NADPH ⇌ NADP+ + (R)-Hydroxydecanoyl-CoA | cytosol | 1.1.1.36 | WP_062633563.1 | -
PHAPC120 | (R)-3-Hydroxydodecanoyl-CoA + Medium-chain length Polyhydroxyalkanoate growing. → CoA + C12:0-Medium-chain length Polyhydroxyalkanoate. | cytosol | - | WP_087632889.1 | -
DPHAPC120 | CoA + C12:0-Medium-chain length Polyhydroxyalkanoate. → (R)-3-Hydroxydodecanoyl-CoA + Medium-chain length Polyhydroxyalkanoate growing. | cytosol | - | WP_087632888.1 | -
R  Hydroxyacyl CoANADP oxidoreductase | 3-Oxododecanoyl-CoA + H+ + NADPH ⇌ NADP+ + (R)-3-Hydroxydodecanoyl-CoA | cytosol | - | WP_062633563.1 | -
PHAPC121 | (R)-Hydroxydodecanoyl-5-en-CoA + Medium-chain length Polyhydroxyalkanoate growing. → CoA + C12:1-Medium-chain length Polyhydroxyalkanoate. | cytosol | - | WP_087632889.1 | -
DPHAPC121 | CoA + C12:1-Medium-chain length Polyhydroxyalkanoate. → (R)-Hydroxydodecanoyl-5-en-CoA + Medium-chain length Polyhydroxyalkanoate growing. | cytosol | - | WP_087632888.1 | -
PHAPC140 | (R)-3-hydroxytetradecanoyl-coa + Medium-chain length Polyhydroxyalkanoate growing. → CoA + C14:0-Medium-chain length Polyhydroxyalkanoate. | cytosol | - | WP_087632889.1 | -
DPHAPC140 | CoA + C14:0-Medium-chain length Polyhydroxyalkanoate. → (R)-3-hydroxytetradecanoyl-coa + Medium-chain length Polyhydroxyalkanoate growing. | cytosol | - | WP_087632888.1 | -
3R  3 Hydroxyacyl CoANADP oxidoreductase | 3-Oxotetradecanoyl-CoA + H+ + NADPH ⇌ NADP+ + (R)-3-hydroxytetradecanoyl-coa | cytosol | 1.1.1.36 | WP_062633563.1 | -
PHAPC141 | (R)-3-hydroxy-cis-myristol-7-eoyl-CoA + Medium-chain length Polyhydroxyalkanoate growing. → CoA + C14:1-Medium-chain length Polyhydroxyalkanoate. | cytosol | - | WP_087632889.1 | -
DPHAPC141 | CoA + C14:1-Medium-chain length Polyhydroxyalkanoate. → (R)-3-hydroxy-cis-myristol-7-eoyl-CoA + Medium-chain length Polyhydroxyalkanoate growing. | cytosol | - | WP_087632888.1 | -
PHAPC60 | (R)-Hydroxyhexanoyl-CoA + Medium-chain length Polyhydroxyalkanoate growing. → CoA + C6:0-Medium-chain length Polyhydroxyalkanoate | cytosol | - | WP_087632889.1 | -
DPHAPC60 | CoA + C6:0-Medium-chain length Polyhydroxyalkanoate → (R)-Hydroxyhexanoyl-CoA + Medium-chain length Polyhydroxyalkanoate growing. | cytosol | - | WP_087632888.1 | -
3R  3 Hydroxyacyl CoANADP oxidoreductase | 3-Oxohexanoyl-CoA + H+ + NADPH ⇌ NADP+ + (R)-Hydroxyhexanoyl-CoA | cytosol | 1.1.1.36 | WP_062633563.1 | -

Genes: WP_087632888.1, WP_087632889.1, WP_062633563.1